# Butanoate metabolism - Thermatribacter velox
KEGG pathway tvx00650
Organism: Thermatribacter velox (Prokaryotes > Bacteria > Atribacterota > Thermatribacter)
Derived from the reference map by orthology, which does not show that the pathway is active here.
Only part of this genome's gene assignments is listed here.
Class: Metabolism > Carbohydrate metabolism

## Reactions
Pyruvate => (S)-2-Acetolactate. (S)-2-Acetolactate + CO2 <=> 2 Pyruvate (R00226, EC 2.2.1.6). Catalysed by acetolactate synthase I/II/III large subunit: ilvB (QBE54_10010); acetolactate synthase I/III small subunit: ilvN (QBE54_10015).
Pyruvate => Acetyl-CoA. 2 Reduced ferredoxin + Acetyl-CoA + CO2 + 2 H+ <=> 2 Oxidized ferredoxin + Pyruvate + CoA (R01196, EC 1.2.7.1, 1.2.7.11). Catalysed by pyruvate ferredoxin oxidoreductase alpha subunit: porA (QBE54_10740); pyruvate ferredoxin oxidoreductase beta subunit: QBE54_10735; 2-oxoglutarate/2-oxoacid ferredoxin oxidoreductase subunit alpha: QBE54_05325.
